# Peptidoglycan biosynthesis - Bacillus mobilis
KEGG pathway bmob00550
Organism: Bacillus mobilis (Prokaryotes > Bacteria > Bacilli > Bacillus)
Genes are placed on KEGG's reference pathway by orthology. The organism may not use every step.
Class: Metabolism > Glycan biosynthesis and metabolism

Peptidoglycan is a macromolecule made of long aminosugar strands cross-linked by short peptides. It forms the cell wall in bacteria surrounding the cytoplasmic membrane. The glycan strands are typically comprised of repeating N-acetylglucosamine (GlcNAc) and N-acetylmuramic acid (MurNAc) disaccharides. Each MurNAc is linked to a peptide of three to five amino acid residues. Disaccharide subunits are first assembled on the cytoplasmic side of the bacterial membrane on a polyisoprenoid anchor (lipid I and II). Polymerization of disaccharide subunits by transglycosylases and cross-linking of glycan strands by transpeptidases occur on the other side of the membrane. Bacterial cell wall biosynthesis inhibitors form a major class of antibiotics.

Reactions:
- UDP-N-acetyl-alpha-D-glucosamine => UDP-N-acetyl-3-(1-carboxyvinyl)-D-glucosamine. Phosphoenolpyruvate + UDP-N-acetyl-alpha-D-glucosamine <=> UDP-N-acetyl-3-(1-carboxyvinyl)-D-glucosamine + Orthophosphate (R00660, EC 2.5.1.7). Catalysed by UDP-N-acetylglucosamine 1-carboxyvinyltransferase: murA (MLA2C4_27370), MLA2C4_27620.
- UDP-N-acetyl-3-(1-carboxyvinyl)-D-glucosamine => UDP-N-acetylmuramate. UDP-N-acetylmuramate + NAD+ <=> UDP-N-acetyl-3-(1-carboxyvinyl)-D-glucosamine + NADH + H+ (R03191, EC 1.3.1.98). Catalysed by UDP-N-acetylmuramate dehydrogenase: MLA2C4_20430, MLA2C4_26390.
- UDP-N-acetylmuramate => UDP-N-acetylmuramoyl-L-alanine. ATP + UDP-N-acetylmuramate + L-Alanine <=> ADP + Orthophosphate + UDP-N-acetylmuramoyl-L-alanine (R03193, EC 6.3.2.8). Catalysed by UDP-N-acetylmuramate--alanine ligase: MLA2C4_24380.
- UDP-N-acetylmuramoyl-L-alanine => UDP-N-acetylmuramoyl-L-alanyl-D-glutamate. ATP + UDP-N-acetylmuramoyl-L-alanine + D-Glutamate <=> ADP + Orthophosphate + UDP-N-acetylmuramoyl-L-alanyl-D-glutamate (R02783, EC 6.3.2.9). Catalysed by UDP-N-acetylmuramoylalanine--D-glutamate ligase: MLA2C4_20445.
- UDP-N-acetylmuramoyl-L-alanyl-gamma-D-glutamyl-L-lysine + D-Alanyl-D-alanine => UDPMurNAc(oyl-L-Ala-D-gamma-Glu-L-Lys-D-Ala-D-Ala). ATP + UDP-N-acetylmuramoyl-L-alanyl-gamma-D-glutamyl-L-lysine + D-Alanyl-D-alanine <=> ADP + Orthophosphate + UDPMurNAc(oyl-L-Ala-D-gamma-Glu-L-Lys-D-Ala-D-Ala) (R04573, EC 6.3.2.10). Catalysed by UDP-N-acetylmuramoyl-tripeptide--D-alanyl-D-alanine ligase: murF (MLA2C4_01385), MLA2C4_11015.
- UDPMurNAc(oyl-L-Ala-D-gamma-Glu-L-Lys-D-Ala-D-Ala) + di-trans,poly-cis-Undecaprenyl phosphate => MurAc(oyl-L-Ala-D-gamma-Glu-L-Lys-D-Ala-D-Ala)-diphospho-undecaprenol. UDPMurNAc(oyl-L-Ala-D-gamma-Glu-L-Lys-D-Ala-D-Ala) + di-trans,poly-cis-Undecaprenyl phosphate <=> UMP + MurAc(oyl-L-Ala-D-gamma-Glu-L-Lys-D-Ala-D-Ala)-diphospho-undecaprenol (R05629, EC 2.7.8.13). Catalysed by phospho-N-acetylmuramoyl-pentapeptide-transferase: MLA2C4_20450.
- MurAc(oyl-L-Ala-D-gamma-Glu-L-Lys-D-Ala-D-Ala)-diphospho-undecaprenol => Undecaprenyl-diphospho-N-acetylmuramoyl-(N-acetylglucosamine)-L-alanyl-gamma-D-glutamyl-L-lysyl-D-alanyl-D-alanine. MurAc(oyl-L-Ala-D-gamma-Glu-L-Lys-D-Ala-D-Ala)-diphospho-undecaprenol + UDP-N-acetyl-alpha-D-glucosamine <=> Undecaprenyl-diphospho-N-acetylmuramoyl-(N-acetylglucosamine)-L-alanyl-gamma-D-glutamyl-L-lysyl-D-alanyl-D-alanine + UDP (R05662, EC 2.4.1.227). Catalysed by UDP-N-acetylglucosamine--N-acetylmuramyl-(pentapeptide) pyrophosphoryl-undecaprenol N-acetylglucosamine transferase: MLA2C4_19585, murG (MLA2C4_20435), MLA2C4_22235.
- UDP-N-acetylmuramoyl-L-alanyl-D-glutamate => UDP-N-acetylmuramoyl-L-alanyl-gamma-D-glutamyl-meso-2,6-diaminopimelate. ATP + UDP-N-acetylmuramoyl-L-alanyl-D-glutamate + meso-2,6-Diaminoheptanedioate <=> ADP + Orthophosphate + UDP-N-acetylmuramoyl-L-alanyl-gamma-D-glutamyl-meso-2,6-diaminopimelate (R02788, EC 6.3.2.13). Catalysed by UDP-N-acetylmuramoyl-L-alanyl-D-glutamate--2,6-diaminopimelate ligase: MLA2C4_13775, MLA2C4_20455.
- UDP-N-acetylmuramoyl-L-alanyl-gamma-D-glutamyl-meso-2,6-diaminopimelate + D-Alanyl-D-alanine => UDP-N-acetylmuramoyl-L-alanyl-D-glutamyl-6-carboxy-L-lysyl-D-alanyl-D-alanine. ATP + UDP-N-acetylmuramoyl-L-alanyl-gamma-D-glutamyl-meso-2,6-diaminopimelate + D-Alanyl-D-alanine <=> ADP + Orthophosphate + UDP-N-acetylmuramoyl-L-alanyl-D-glutamyl-6-carboxy-L-lysyl-D-alanyl-D-alanine (R04617, EC 6.3.2.10). Catalysed by UDP-N-acetylmuramoyl-tripeptide--D-alanyl-D-alanine ligase: murF, MLA2C4_11015.
- UDP-N-acetylmuramoyl-L-alanyl-D-glutamyl-6-carboxy-L-lysyl-D-alanyl-D-alanine + di-trans,poly-cis-Undecaprenyl phosphate => Undecaprenyl-diphospho-N-acetylmuramoyl-L-alanyl-D-glutamyl-meso-2,6-diaminopimeloyl-D-alanyl-D-alanine. UDP-N-acetylmuramoyl-L-alanyl-D-glutamyl-6-carboxy-L-lysyl-D-alanyl-D-alanine + di-trans,poly-cis-Undecaprenyl phosphate <=> UMP + Undecaprenyl-diphospho-N-acetylmuramoyl-L-alanyl-D-glutamyl-meso-2,6-diaminopimeloyl-D-alanyl-D-alanine (R05630, EC 2.7.8.13). Catalysed by phospho-N-acetylmuramoyl-pentapeptide-transferase: MLA2C4_20450.
- Undecaprenyl-diphospho-N-acetylmuramoyl-L-alanyl-D-glutamyl-meso-2,6-diaminopimeloyl-D-alanyl-D-alanine => Undecaprenyl-diphospho-N-acetylmuramoyl-(N-acetylglucosamine)-L-alanyl-D-glutamyl-meso-2,6-diaminopimeloyl-D-alanyl-D-alanine. Undecaprenyl-diphospho-N-acetylmuramoyl-L-alanyl-D-glutamyl-meso-2,6-diaminopimeloyl-D-alanyl-D-alanine + UDP-N-acetyl-alpha-D-glucosamine <=> Undecaprenyl-diphospho-N-acetylmuramoyl-(N-acetylglucosamine)-L-alanyl-D-glutamyl-meso-2,6-diaminopimeloyl-D-alanyl-D-alanine + UDP (R05032, EC 2.4.1.227). Catalysed by UDP-N-acetylglucosamine--N-acetylmuramyl-(pentapeptide) pyrophosphoryl-undecaprenol N-acetylglucosamine transferase: MLA2C4_19585, murG, MLA2C4_22235.
- UDP-N-acetyl-3-(1-carboxyvinyl)-D-glucosamine => UDP-N-acetylmuramate. UDP-N-acetylmuramate + NADP+ <=> UDP-N-acetyl-3-(1-carboxyvinyl)-D-glucosamine + NADPH + H+ (R03192, EC 1.3.1.98). Catalysed by UDP-N-acetylmuramate dehydrogenase: MLA2C4_20430, MLA2C4_26390.
- D-Alanine <=> D-Alanyl-D-alanine. ATP + 2 D-Alanine <=> ADP + Orthophosphate + D-Alanyl-D-alanine (R01150, EC 6.3.2.4). Catalysed by D-alanine-D-alanine ligase: MLA2C4_01380, MLA2C4_13885.
- di-trans,poly-cis-Undecaprenol => di-trans,poly-cis-Undecaprenyl phosphate. ATP + di-trans,poly-cis-Undecaprenol <=> ADP + di-trans,poly-cis-Undecaprenyl phosphate (R05626, EC 2.7.1.66). Catalysed by undecaprenol kinase: MLA2C4_22470.
- trans,trans-Farnesyl diphosphate => di-trans,poly-cis-Undecaprenyl diphosphate. trans,trans-Farnesyl diphosphate + 8 Isopentenyl diphosphate <=> di-trans,poly-cis-Undecaprenyl diphosphate + 8 Diphosphate (R06447, EC 2.5.1.31). Catalysed by undecaprenyl diphosphate synthase: MLA2C4_19985.
- di-trans,poly-cis-Undecaprenyl diphosphate => di-trans,poly-cis-Undecaprenyl phosphate. di-trans,poly-cis-Undecaprenyl diphosphate + H2O <=> di-trans,poly-cis-Undecaprenyl phosphate + Orthophosphate (R05627, EC 3.6.1.27). Catalysed by undecaprenyl-diphosphatase: MLA2C4_03595, MLA2C4_07320, MLA2C4_14360; undecaprenyl-diphosphatase: MLA2C4_14135, MLA2C4_14480.

Other genes on the map:
- MLA2C4_08145: PBP1A family penicillin-binding protein [K05366; EC 2.4.99.28, 3.4.16.4]
- MLA2C4_12090: PBP1A family penicillin-binding protein [K05366; EC 2.4.99.28, 3.4.16.4]
- MLA2C4_05700: PBP1A family penicillin-binding protein [K12555; EC 2.4.99.28, 3.4.16.4]
- MLA2C4_07675: PBP1A family penicillin-binding protein [K12555; EC 2.4.99.28, 3.4.16.4]
- MLA2C4_27820: PBP1A family penicillin-binding protein [K21464; EC 2.4.99.28, 3.4.16.4]
- spoVE (MLA2C4_20440): stage V sporulation protein E [K03588; EC 2.4.99.28]
- MLA2C4_20625: FtsW/RodA/SpoVE family cell cycle protein [K03588; EC 2.4.99.28]
- MLA2C4_06330: rod shape-determining protein RodA [K05837; EC 2.4.99.28]
- MLA2C4_21750: rod shape-determining protein RodA [K05837; EC 2.4.99.28]
- MLA2C4_20465: penicillin-binding protein [K08724]
- MLA2C4_20460: stage V sporulation protein D [K08384]
- MLA2C4_13350: penicillin-binding protein 2 [K21465]
- MLA2C4_14080: penicillin-binding protein 2 [K21465]
- MLA2C4_16145: penicillin-binding protein 2 [K21465]
- MLA2C4_22335: penicillin-binding protein 2 [K21465]
- MLA2C4_00070: D-alanyl-D-alanine carboxypeptidase [K07258; EC 3.4.16.4]
- MLA2C4_06795: D-alanyl-D-alanine carboxypeptidase [K07258; EC 3.4.16.4]
- MLA2C4_07745: D-alanyl-D-alanine carboxypeptidase [K07258; EC 3.4.16.4]
- MLA2C4_09905: D-alanyl-D-alanine carboxypeptidase [K07258; EC 3.4.16.4]
- MLA2C4_13315: D-alanyl-D-alanine carboxypeptidase [K07258; EC 3.4.16.4]
- MLA2C4_13520: D-alanyl-D-alanine carboxypeptidase [K07258; EC 3.4.16.4]
- MLA2C4_21325: D-alanyl-D-alanine carboxypeptidase [K07258; EC 3.4.16.4]
- MLA2C4_26050: D-alanyl-D-alanine carboxypeptidase [K07258; EC 3.4.16.4]
- MLA2C4_27925: D-alanyl-D-alanine carboxypeptidase [K07258; EC 3.4.16.4]
- MLA2C4_10480: D-alanyl-D-alanine carboxypeptidase family protein [K07260; EC 3.4.17.14]
- MLA2C4_23470: D-alanyl-D-alanine carboxypeptidase family protein [K07260; EC 3.4.17.14]
- MLA2C4_25235: D-alanyl-D-alanine carboxypeptidase family protein [K07260; EC 3.4.17.14]

Compounds on the reference map, across all species:
UDP-N-acetyl-alpha-D-glucosamine; D-Alanine; trans,trans-Farnesyl diphosphate; UDP-N-acetylmuramoyl-L-alanyl-D-glutamate; D-Alanyl-D-alanine; UDP-N-acetylmuramate; UDP-N-acetylmuramoyl-L-alanine; di-trans,poly-cis-Undecaprenyl diphosphate; UDP-N-acetyl-3-(1-carboxyvinyl)-D-glucosamine; UDPMurNAc(oyl-L-Ala-D-gamma-Glu-L-Lys-D-Ala-D-Ala); MurAc(oyl-L-Ala-D-gamma-Glu-L-Lys-D-Ala-D-Ala)-diphospho-undecaprenol; UDP-N-acetylmuramoyl-L-alanyl-gamma-D-glutamyl-meso-2,6-diaminopimelate; UDP-N-acetylmuramoyl-L-alanyl-D-glutamyl-6-carboxy-L-lysyl-D-alanyl-D-alanine; UDP-N-acetylmuramoyl-L-alanyl-gamma-D-glutamyl-L-lysine; Undecaprenyl-diphospho-N-acetylmuramoyl-(N-acetylglucosamine)-L-alanyl-gamma-D-glutamyl-L-lysyl-D-alanyl-D-alanine; Undecaprenyl-diphospho-N-acetylmuramoyl-(N-acetylglucosamine)-L-alanyl-D-isoglutaminyl-L-lysyl-D-alanyl-D-alanine; Undecaprenyl-diphospho-N-acetylmuramoyl-(N-acetylglucosamine)-L-alanyl-D-isoglutaminyl-L-lysyl-(glycyl)5-D-alanyl-D-alanine; Crosslinked peptidoglycan; Undecaprenyl-diphospho-N-acetylmuramoyl-L-alanyl-D-glutamyl-meso-2,6-diaminopimeloyl-D-alanyl-D-alanine; Undecaprenyl-diphospho-N-acetylmuramoyl-(N-acetylglucosamine)-L-alanyl-D-glutamyl-meso-2,6-diaminopimeloyl-D-alanyl-D-alanine; Undecaprenyl-diphospho-N-acetylmuramoyl-(N-acetylglucosamine)-L-alanyl-D-isoglutaminyl-L-lysyl-(glycyl)-D-alanyl-D-alanine; Undecaprenyl-diphospho-N-acetylmuramoyl-(N-acetylglucosamine)-L-alanyl-D-isoglutaminyl-L-lysyl-(glycyl)3-D-alanyl-D-alanine; Undecaprenyl-diphospho-N-acetylmuramoyl-(N-acetylglucosamine)-L-alanyl-gamma-D-glutamyl-L-lysyl-(L-alanyl-L-alanyl)-D-alanyl-D-alanine; Undecaprenyl-diphospho-N-acetylmuramoyl-(N-acetylglucosamine)-L-alanyl-gamma-D-glutamyl-L-lysyl-(L-alanyl)-D-alanyl-D-alanine; di-trans,poly-cis-Undecaprenyl phosphate; di-trans,poly-cis-Undecaprenol; UDP-N-acetyl-alpha-D-muramoyl-L-alanyl-L-glutamate

Related pathways:
- D-Amino acid metabolism; Amino sugar and nucleotide sugar metabolism; Terpenoid backbone biosynthesis
